Lipids in Tranquillimonas alkanivorans DSM 19547
Subsystem of EMBL GEMs Tranquillimonas alkanivorans DSM 19547, a genome-scale metabolic model of Tranquillimonas alkanivorans DSM 19547. It holds 3 reactions and 3 genes.
The model file names no subsystems; reactions are grouped by the subsystem or pathway that their identifiers have in BiGG, VMH, KEGG or MetaCyc, so a group may be only a fragment of its pathway.

1. Acetyl CoA C acyltransferase  decanoyl CoA, EC 2.3.1.16
   Acetyl-CoA + Decanoyl CoA <=> 3-Oxododecanoyl-CoA + CoA  (cytosol)

2. Acyl CoA dehydrogenase  decanoyl CoA, EC 1.1.1, 1.3.99.3
   NAD+ + Decanoyl CoA <=> Trans-Dec-2-enoyl-CoA + H+ + NADH  (cytosol)
   Genes: WP_093416055.1

3. B-ketoacyl synthetase (n-C14:0), EC 2.3.1.41
   Acetyl-CoA + 17 H+ + 6 Malonyl-CoA + 12 NADPH => 6 CO2 + 7 CoA + 5 H2O + 12 NADP+ + Tetradecanoate (n-C14:0)  (cytosol)
   Genes: WP_093419392.1 and WP_093419931.1

Genes: WP_093416055.1, WP_093419392.1, WP_093419931.1